# Folate biosynthesis - Paenarthrobacter nicotinovorans
KEGG pathway pnv00790
Organism: Paenarthrobacter nicotinovorans (Prokaryotes > Bacteria > Actinomycetota > Paenarthrobacter)
Derived from the reference map by orthology, which does not show that the pathway is active here.
Only part of this genome's gene assignments is listed here.
Class: Metabolism > Metabolism of cofactors and vitamins

## Molybdenum cofactor biosynthesis, GTP => molybdenum cofactor (module M00880, partly present)
Step 1: GTP => (8S)-3',8-Cyclo-7,8-dihydroguanosine 5'-triphosphate. GTP + S-Adenosyl-L-methionine + Reduced acceptor <=> (8S)-3',8-Cyclo-7,8-dihydroguanosine 5'-triphosphate + 5'-Deoxyadenosine + L-Methionine + Acceptor (R09394, EC 4.1.99.22). Catalysed by GTP 3',8-cyclase: moaA (JMY29_07455), moaA (JMY29_20720).
Step 2: (8S)-3',8-Cyclo-7,8-dihydroguanosine 5'-triphosphate => Precursor Z. (8S)-3',8-Cyclo-7,8-dihydroguanosine 5'-triphosphate + H2O <=> Precursor Z + Diphosphate (R11372, EC 4.6.1.17). Catalysed by cyclic pyranopterin monophosphate synthase: moaC (JMY29_07480), moaC (JMY29_20730).
Step 3: Precursor Z => Molybdopterin. Precursor Z + 2 Thiocarboxy-[sulfur-carrier protein] <=> Molybdopterin + 2 Sulfur-carrier protein (R09395, EC 2.8.1.12). Catalysed by molybdopterin synthase catalytic subunit: moaE (JMY29_20735).
Step 4: Molybdopterin => Adenylated molybdopterin. Reaction R09726.
Step 5: Adenylated molybdopterin => Molybdoenzyme molybdenum cofactor. Reaction R09735.

## Further reactions
GTP => Formamidopyrimidine nucleoside triphosphate. GTP + H2O <=> Formamidopyrimidine nucleoside triphosphate (R00428, EC 3.5.4.16). Catalysed by GTP cyclohydrolase IA: folE (JMY29_00670).
Formamidopyrimidine nucleoside triphosphate => 2,5-Diaminopyrimidine nucleoside triphosphate. Formamidopyrimidine nucleoside triphosphate + H2O <=> 2,5-Diaminopyrimidine nucleoside triphosphate + Formate (R05046, EC 3.5.4.16). Catalysed by GTP cyclohydrolase IA: folE.
2,5-Diaminopyrimidine nucleoside triphosphate <=> 2,5-Diamino-6-(5'-triphosphoryl-3',4'-trihydroxy-2'-oxopentyl)-amino-4-oxopyrimidine (R05048, EC 3.5.4.16). Catalysed by GTP cyclohydrolase IA: folE.
2,5-Diamino-6-(5'-triphosphoryl-3',4'-trihydroxy-2'-oxopentyl)-amino-4-oxopyrimidine => 7,8-Dihydroneopterin 3'-triphosphate. 7,8-Dihydroneopterin 3'-triphosphate + H2O <=> 2,5-Diamino-6-(5'-triphosphoryl-3',4'-trihydroxy-2'-oxopentyl)-amino-4-oxopyrimidine (R04639, EC 3.5.4.16). Catalysed by GTP cyclohydrolase IA: folE.
7,8-Dihydroneopterin => 6-(Hydroxymethyl)-7,8-dihydropterin. 7,8-Dihydroneopterin <=> Glycolaldehyde + 6-(Hydroxymethyl)-7,8-dihydropterin (R03504, EC 4.1.2.25). Catalysed by 7,8-dihydroneopterin aldolase/epimerase/oxygenase: folB (JMY29_00680).
6-(Hydroxymethyl)-7,8-dihydropterin => 6-Hydroxymethyl-7,8-dihydropterin diphosphate. ATP + 6-(Hydroxymethyl)-7,8-dihydropterin <=> AMP + 6-Hydroxymethyl-7,8-dihydropterin diphosphate (R03503, EC 2.7.6.3). Catalysed by 2-amino-4-hydroxy-6-hydroxymethyldihydropteridine diphosphokinase: folK (JMY29_00685).
6-(Hydroxymethyl)-7,8-dihydropterin => Dihydropteroate. 6-(Hydroxymethyl)-7,8-dihydropterin + 4-Aminobenzoate <=> Dihydropteroate + H2O (R03066, EC 2.5.1.15). Catalysed by dihydropteroate synthase: folP (JMY29_00675).
6-Hydroxymethyl-7,8-dihydropterin diphosphate => Dihydropteroate. 6-Hydroxymethyl-7,8-dihydropterin diphosphate + 4-Aminobenzoate <=> Diphosphate + Dihydropteroate (R03067, EC 2.5.1.15). Catalysed by dihydropteroate synthase: folP.
GTP => 2,5-Diamino-6-(5-phospho-D-ribosylamino)pyrimidin-4(3H)-one. GTP + 4 H2O <=> Formate + 2,5-Diamino-6-(5-phospho-D-ribosylamino)pyrimidin-4(3H)-one + 2 Orthophosphate (R00425, EC 3.5.4.25). Catalysed by GTP cyclohydrolase II: ribA (JMY29_08680).
7,8-Dihydroneopterin => 7,8-Dihydroxanthopterin. 7,8-Dihydroneopterin + Oxygen <=> 7,8-Dihydroxanthopterin + Formate + Glycolaldehyde (R11037, EC 1.13.11.81). Catalysed by 7,8-dihydroneopterin aldolase/epimerase/oxygenase: folB.
7,8-Dihydroneopterin <=> 7,8-Dihydromonapterin (R11073, EC 5.1.99.8). Catalysed by 7,8-dihydroneopterin aldolase/epimerase/oxygenase: folB.
4a-Hydroxytetrahydrobiopterin => Dihydrobiopterin. 4a-Hydroxytetrahydrobiopterin <=> Dihydrobiopterin + H2O (R04734, EC 4.2.1.96). Catalysed by 4a-hydroxytetrahydrobiopterin dehydratase: JMY29_13280.
Chorismate => 4-Amino-4-deoxychorismate. Chorismate + L-Glutamine <=> 4-Amino-4-deoxychorismate + L-Glutamate (R01716, EC 2.6.1.85). Catalysed by para-aminobenzoate synthetase: pabB (JMY29_17600).
